Aromatic Compound degradation in Clostridium argentinense 89G
Subsystem of EMBL GEMs Clostridium argentinense 89G, a genome-scale metabolic model of Clostridium argentinense 89G. It holds 3 reactions and 1 gene.
The model file names no subsystems; reactions are grouped by the subsystem or pathway that their identifiers have in BiGG, VMH, KEGG or MetaCyc, so a group may be only a fragment of its pathway.

1. Benzoylsuccinyl-CoA thiolase
   CoA + 4 H+ + O-Succinylbenzoyl-CoA <=> Succinyl-CoA + Benzoyl-CoA  (cytosol)

2. Benzaldehyde dehydrogenase, EC 1.2.1.29
   H2O + NAD+ + Benzaldehyde => 2 H+ + NADH + Benzoate  (cytosol)
   Genes: WP_039629602.1

3. Benzoate CoA ligase, EC 6.2.1.25
   ATP + CoA + 4 H+ + Benzoate => AMP + Diphosphate + Benzoyl-CoA  (cytosol)